Pentose and glucuronate interconversions - Thiopseudomonas alkaliphila
KEGG pathway pbb00040
Organism: Thiopseudomonas alkaliphila (Prokaryotes > Bacteria > other Gammaproteobacteria > Thiopseudomonas)
The steps and any description are KEGG's general ones. This genome's genes are matched to them by orthology.
Class: Metabolism > Carbohydrate metabolism

[Reactions]
UDP-glucose <=> UDP-glucuronate. UDP-glucose + H2O + 2 NAD+ <=> UDP-glucuronate + 2 NADH + 2 H+ (R00286, EC 1.1.1.22). Catalysed by UDPglucose 6-dehydrogenase: AKN87_11430.
D-Glucose 1-phosphate => UDP-glucose. UTP + D-Glucose 1-phosphate <=> Diphosphate + UDP-glucose (R00289, EC 2.7.7.9). Catalysed by UTP--glucose-1-phosphate uridylyltransferase: AKN87_03905.
D-Ribulose 5-phosphate <=> D-Xylulose 5-phosphate (R01529, EC 5.1.3.1). Catalysed by ribulose-phosphate 3-epimerase: AKN87_06505.
